L-histidine degradation into L-glutamate in Salinicola corii

Class: Amino-acid degradation. Proteins placed by automatic annotation (unreviewed entries).

Sub-pathway: N-formimidoyl-L-glutamate from L-histidine
Step 2 of 3: urocanate hydratase (EC 4.2.1.49). Genes: hutU (F0A16_10585, A0A640WDW2)
  4-imidazolone-5-propanoate = trans-urocanate + H2O [RHEA:13101]
Step 3 of 3: imidazolonepropionase (EC 3.5.2.7). Genes: hutI (F0A16_10570, A0A640WDV8)
  4-imidazolone-5-propanoate + H2O = N-formimidoyl-L-glutamate [RHEA:23660]
